# maker-scaffold6823-snap-gene-0.39 targets

Organism: Eragrostis tef
Source: PlantRegMap
Method: promoter motif matches that lie in conserved elements or pass the FunTFBS conservation filter

Targets with a functional binding site (FunTFBS) (6):
maker-scaffold3685-augustus-gene-0.29 maker-scaffold3905-snap-gene-0.20 maker-scaffold5319-augustus-gene-0.30 maker-scaffold5369-augustus-gene-0.37 maker-scaffold6018-snap-gene-0.28 maker-scaffold6634-augustus-gene-0.15

Targets with a motif in a conserved element (26):
maker-scaffold13289-snap-gene-0.11 maker-scaffold8098-snap-gene-0.29 maker-scaffold6836-augustus-gene-0.38 maker-scaffold3078-augustus-gene-3.49 maker-scaffold8077-snap-gene-1.51 maker-scaffold3969-snap-gene-0.23 augustus_masked-scaffold5376-abinit-gene-0.9 maker-scaffold4779-snap-gene-0.38 maker-scaffold798-snap-gene-0.32 maker-scaffold15137-augustus-gene-0.7 maker-scaffold7369-snap-gene-0.37 maker-scaffold15326-snap-gene-0.24 maker-scaffold2327-augustus-gene-1.33 maker-scaffold3183-augustus-gene-0.41 maker-scaffold4892-snap-gene-0.46 maker-scaffold2991-snap-gene-0.38 maker-scaffold5492-snap-gene-0.41 augustus_masked-scaffold8707-abinit-gene-0.1 snap_masked-scaffold3078-abinit-gene-3.23 maker-scaffold4696-augustus-gene-1.40 maker-scaffold7242-snap-gene-0.23 maker-scaffold9016-snap-gene-0.30 maker-scaffold6472-snap-gene-1.31 maker-scaffold1513-augustus-gene-0.29 maker-scaffold3083-snap-gene-0.35
augustus_masked-scaffold4052-abinit-gene-0.3
